Disease: immunodeficiency 31A
Species: Mus musculus
Database: Rat Genome Database disease ontology annotations
Description: A primary immunodeficiency disease characterized by impaired response to IFNG but not to INFA or IFNB resulting in increased susceptibility to mycobacterial infection that has material basis in heterozygous mutation in the STAT1 gene on chromosome 2q32.2.
Identifier: DOID:0111945
Synonyms: IMD31A; immunodeficiency 31A, mycobacteriosis, autosomal dominant; Mendelian susceptibility to mycobacterial diseases due to partial signal transducer and activator of transcription 1 deficiency; Mendelian susceptibility to mycobacterial diseases due to partial STAT1 deficiency; MSMD due to partial signal transducer and activator of transcription 1 deficiency; MSMD due to partial STAT1 deficiency
Parent terms: is a autosomal dominant disease; is a primary immunodeficiency disease
Evidence codes: ISO sequence orthology

Genes annotated directly (1):
- Stat1 (signal transducer and activator of transcription 1): ISO from OMIM; ISO from ClinVar PMID:17576681
